Pathway: Folate biosynthesis - Thioalkalivibrio versutus
KEGG pathway tvr00790
Organism: Thioalkalivibrio versutus (Prokaryotes > Bacteria > other Gammaproteobacteria > Thioalkalivibrio)
The steps and any description are KEGG's general ones. This genome's genes are matched to them by orthology.
Class: Metabolism > Metabolism of cofactors and vitamins

[PreQ1 biosynthesis, GTP => 7-Aminomethyl-7-deazaguanine (module M00988, complete in this genome)]
1. GTP => Formamidopyrimidine nucleoside triphosphate. GTP + H2O <=> Formamidopyrimidine nucleoside triphosphate (R00428, EC 3.5.4.16). Catalysed by GTP cyclohydrolase IA: TVD_09905.
2. Formamidopyrimidine nucleoside triphosphate => 2,5-Diaminopyrimidine nucleoside triphosphate. Formamidopyrimidine nucleoside triphosphate + H2O <=> 2,5-Diaminopyrimidine nucleoside triphosphate + Formate (R05046, EC 3.5.4.16). Catalysed by GTP cyclohydrolase IA: TVD_09905.
3. 2,5-Diaminopyrimidine nucleoside triphosphate <=> 2,5-Diamino-6-(5'-triphosphoryl-3',4'-trihydroxy-2'-oxopentyl)-amino-4-oxopyrimidine (R05048, EC 3.5.4.16). Catalysed by GTP cyclohydrolase IA: TVD_09905.
4. 2,5-Diamino-6-(5'-triphosphoryl-3',4'-trihydroxy-2'-oxopentyl)-amino-4-oxopyrimidine => 7,8-Dihydroneopterin 3'-triphosphate. 7,8-Dihydroneopterin 3'-triphosphate + H2O <=> 2,5-Diamino-6-(5'-triphosphoryl-3',4'-trihydroxy-2'-oxopentyl)-amino-4-oxopyrimidine (R04639, EC 3.5.4.16). Catalysed by GTP cyclohydrolase IA: TVD_09905.
5. 7,8-Dihydroneopterin 3'-triphosphate => 6-Carboxy-5,6,7,8-tetrahydropterin. 7,8-Dihydroneopterin 3'-triphosphate + H2O <=> 6-Carboxy-5,6,7,8-tetrahydropterin + Acetaldehyde + Triphosphate (R09959, EC 4.1.2.50). Catalysed by 6-pyruvoyltetrahydropterin/6-carboxytetrahydropterin synthase: TVD_11845.
6. 6-Carboxy-5,6,7,8-tetrahydropterin => 7-Carboxy-7-carbaguanine. 6-Carboxy-5,6,7,8-tetrahydropterin <=> 7-Carboxy-7-carbaguanine + Ammonia (R10002, EC 4.3.99.3). Catalysed by 7-carboxy-7-deazaguanine synthase: TVD_10375.
7. 7-Carboxy-7-carbaguanine => 7-Cyano-7-carbaguanine. 2 ATP + Ammonia + 7-Carboxy-7-carbaguanine <=> 2 AMP + 2 Diphosphate + 7-Cyano-7-carbaguanine (R09978, EC 6.3.4.20). Catalysed by 7-cyano-7-deazaguanine synthase: TVD_00830, TVD_10370.
8. 7-Cyano-7-carbaguanine => 7-Aminomethyl-7-carbaguanine. 7-Aminomethyl-7-carbaguanine + 2 NADP+ <=> 7-Cyano-7-carbaguanine + 2 NADPH + 2 H+ (R07605, EC 1.7.1.13). Catalysed by 7-cyano-7-deazaguanine reductase: TVD_05045.

[Molybdenum cofactor biosynthesis, GTP => molybdenum cofactor (module M00880, complete in this genome)]
1. GTP => (8S)-3',8-Cyclo-7,8-dihydroguanosine 5'-triphosphate. GTP + S-Adenosyl-L-methionine + Reduced acceptor <=> (8S)-3',8-Cyclo-7,8-dihydroguanosine 5'-triphosphate + 5'-Deoxyadenosine + L-Methionine + Acceptor (R09394, EC 4.1.99.22). Catalysed by GTP 3',8-cyclase: TVD_12930.
2. (8S)-3',8-Cyclo-7,8-dihydroguanosine 5'-triphosphate => Precursor Z. (8S)-3',8-Cyclo-7,8-dihydroguanosine 5'-triphosphate + H2O <=> Precursor Z + Diphosphate (R11372, EC 4.6.1.17). Catalysed by cyclic pyranopterin monophosphate synthase: moaC (TVD_00165).
3. Precursor Z => Molybdopterin. Precursor Z + 2 Thiocarboxy-[sulfur-carrier protein] <=> Molybdopterin + 2 Sulfur-carrier protein (R09395, EC 2.8.1.12). Catalysed by molybdopterin synthase catalytic subunit: TVD_00155.
4. Molybdopterin => Adenylated molybdopterin. ATP + Molybdopterin <=> Diphosphate + Adenylated molybdopterin (R09726, EC 2.7.7.75). Catalysed by molybdopterin adenylyltransferase: TVD_08670.
5. Adenylated molybdopterin => Molybdoenzyme molybdenum cofactor. Adenylated molybdopterin + Molybdate <=> Molybdoenzyme molybdenum cofactor + AMP + H2O (R09735, EC 2.10.1.1). Catalysed by molybdopterin molybdotransferase: TVD_02615.

[Tetrahydrofolate biosynthesis, GTP => THF (module M00126, partly present)]
1. GTP => Formamidopyrimidine nucleoside triphosphate. Reaction R00428 (TVD_09905), as in step 1 of module M00988.
2. Formamidopyrimidine nucleoside triphosphate => 2,5-Diaminopyrimidine nucleoside triphosphate. Reaction R05046 (TVD_09905), as in step 2 of module M00988.
3. 2,5-Diaminopyrimidine nucleoside triphosphate => 2,5-Diamino-6-(5'-triphosphoryl-3',4'-trihydroxy-2'-oxopentyl)-amino-4-oxopyrimidine. Reaction R05048 (TVD_09905), as in step 3 of module M00988.
4. 2,5-Diamino-6-(5'-triphosphoryl-3',4'-trihydroxy-2'-oxopentyl)-amino-4-oxopyrimidine => 7,8-Dihydroneopterin 3'-triphosphate. Reaction R04639 (TVD_09905), as in step 4 of module M00988.
5. 7,8-Dihydroneopterin 3'-triphosphate => Dihydroneopterin phosphate. Reaction R04638. No gene is listed for this step.
6. Dihydroneopterin phosphate => 7,8-Dihydroneopterin. Reaction R04621. No gene is listed for this step.
7. 7,8-Dihydroneopterin => 6-(Hydroxymethyl)-7,8-dihydropterin. 7,8-Dihydroneopterin <=> Glycolaldehyde + 6-(Hydroxymethyl)-7,8-dihydropterin (R03504, EC 4.1.2.25). Catalysed by 7,8-dihydroneopterin aldolase/epimerase/oxygenase: TVD_01355.
8. 6-(Hydroxymethyl)-7,8-dihydropterin => 6-Hydroxymethyl-7,8-dihydropterin diphosphate. ATP + 6-(Hydroxymethyl)-7,8-dihydropterin <=> AMP + 6-Hydroxymethyl-7,8-dihydropterin diphosphate (R03503, EC 2.7.6.3). Catalysed by 2-amino-4-hydroxy-6-hydroxymethyldihydropteridine diphosphokinase: TVD_11360.
9. From the product of step 7: 6-(Hydroxymethyl)-7,8-dihydropterin => Dihydropteroate. 6-(Hydroxymethyl)-7,8-dihydropterin + 4-Aminobenzoate <=> Dihydropteroate + H2O (R03066, EC 2.5.1.15). Catalysed by dihydropteroate synthase: folP (TVD_03560).
10. From the product of step 8: 6-Hydroxymethyl-7,8-dihydropterin diphosphate => Dihydropteroate. 6-Hydroxymethyl-7,8-dihydropterin diphosphate + 4-Aminobenzoate <=> Diphosphate + Dihydropteroate (R03067, EC 2.5.1.15). Catalysed by dihydropteroate synthase: folP.
11. Dihydropteroate => Dihydrofolate. ATP + Dihydropteroate + L-Glutamate <=> ADP + Orthophosphate + Dihydrofolate (R02237, EC 6.3.2.12, 6.3.2.17). Catalysed by dihydrofolate synthase / folylpolyglutamate synthase: TVD_05530.
12. Dihydrofolate <=> Tetrahydrofolate. Tetrahydrofolate + NAD+ <=> Dihydrofolate + NADH + H+ (R00936, EC 1.5.1.3). Catalysed by dihydrofolate reductase: TVD_04155. Alternatively: Tetrahydrofolate + NADP+ <=> Dihydrofolate + NADPH + H+ (R00939, EC 1.5.1.3). Catalysed by dihydrofolate reductase: TVD_04155.

[Further reactions]
  GTP => 2,5-Diamino-6-(5-phospho-D-ribosylamino)pyrimidin-4(3H)-one. GTP + 4 H2O <=> Formate + 2,5-Diamino-6-(5-phospho-D-ribosylamino)pyrimidin-4(3H)-one + 2 Orthophosphate (R00425, EC 3.5.4.25). Catalysed by GTP cyclohydrolase II: TVD_05755; 3,4-dihydroxy 2-butanone 4-phosphate synthase / GTP cyclohydrolase II: TVD_04255.
  7,8-Dihydroneopterin 3'-triphosphate => 6-Pyruvoyltetrahydropterin. 7,8-Dihydroneopterin 3'-triphosphate <=> 6-Pyruvoyltetrahydropterin + Triphosphate (R04286, EC 4.2.3.12). Catalysed by 6-pyruvoyltetrahydropterin/6-carboxytetrahydropterin synthase: TVD_11845.
  7,8-Dihydroneopterin => 7,8-Dihydroxanthopterin. 7,8-Dihydroneopterin + Oxygen <=> 7,8-Dihydroxanthopterin + Formate + Glycolaldehyde (R11037, EC 1.13.11.81). Catalysed by 7,8-dihydroneopterin aldolase/epimerase/oxygenase: TVD_01355.
  7,8-Dihydroneopterin <=> 7,8-Dihydromonapterin (R11073, EC 5.1.99.8). Catalysed by 7,8-dihydroneopterin aldolase/epimerase/oxygenase: TVD_01355.
  Dihydrofolate <=> Folate. Dihydrofolate + NAD+ <=> Folate + NADH + H+ (R02235, EC 1.5.1.3). Catalysed by dihydrofolate reductase: TVD_04155.
  Folate => Tetrahydrofolate. Tetrahydrofolate + 2 NAD+ <=> Folate + 2 NADH + 2 H+ (R00937, EC 1.5.1.3). Catalysed by dihydrofolate reductase: TVD_04155.
  Tetrahydrofolate <=> THF-L-glutamate. ATP + Tetrahydrofolate + L-Glutamate <=> ADP + Orthophosphate + THF-L-glutamate (R00942, EC 6.3.2.17). Catalysed by dihydrofolate synthase / folylpolyglutamate synthase: TVD_05530.
  Folate => Tetrahydrofolate. Tetrahydrofolate + 2 NADP+ <=> Folate + 2 NADPH + 2 H+ (R00940, EC 1.5.1.3). Catalysed by dihydrofolate reductase: TVD_04155.
  Dihydrofolate <=> Folate. Dihydrofolate + NADP+ <=> Folate + NADPH + H+ (R02236, EC 1.5.1.3). Catalysed by dihydrofolate reductase: TVD_04155.
  4a-Hydroxytetrahydrobiopterin => Dihydrobiopterin. 4a-Hydroxytetrahydrobiopterin <=> Dihydrobiopterin + H2O (R04734, EC 4.2.1.96). Catalysed by 4a-hydroxytetrahydrobiopterin dehydratase: TVD_04070.
  7,8-Dihydrobiopterin => Tetrahydrobiopterin. Tetrahydrobiopterin + NADP+ <=> 7,8-Dihydrobiopterin + NADPH + H+ (R11765, EC 1.5.1.3, 1.5.1.33). Catalysed by dihydrofolate reductase: TVD_04155; pteridine reductase: TVD_12885.
  Molybdoenzyme molybdenum cofactor => Guanylyl molybdenum cofactor. Molybdoenzyme molybdenum cofactor + GTP <=> Guanylyl molybdenum cofactor + Diphosphate (R11581, EC 2.7.7.77). Catalysed by molybdenum cofactor guanylyltransferase: TVD_02625.
  4-Amino-4-deoxychorismate => 4-Aminobenzoate. 4-Amino-4-deoxychorismate <=> 4-Aminobenzoate + Pyruvate (R05553, EC 4.1.3.38). Catalysed by 4-amino-4-deoxychorismate lyase: TVD_06710.
  Biopterin => Tetrahydrobiopterin. Tetrahydrobiopterin + 2 NADP+ <=> Biopterin + 2 NADPH + 2 H+ (R01812, EC 1.5.1.33). Catalysed by pteridine reductase: TVD_12885.
  Biopterin => 7,8-Dihydrobiopterin. 7,8-Dihydrobiopterin + NADP+ <=> Biopterin + NADPH + H+ (R12644, EC 1.5.1.33). Catalysed by pteridine reductase: TVD_12885.
  Chorismate => 4-Amino-4-deoxychorismate. Chorismate + 2 L-Glutamine + H2O <=> 4-Amino-4-deoxychorismate + 2 L-Glutamate + Ammonia (R12939, EC 2.6.1.123). Catalysed by 4-amino-4-deoxychorismate synthase (2-amino-4-deoxychorismate-forming) component I: TVD_06715.
  THF-polyglutamate <=> THF-polyglutamate. ATP + THF-polyglutamate(n) + L-Glutamate <=> ADP + Orthophosphate + THF-polyglutamate(n+1) (R04241, EC 6.3.2.17). Catalysed by dihydrofolate synthase / folylpolyglutamate synthase: TVD_05530.

[Modules complete in this genome]
  Molybdenum cofactor biosynthesis, GTP => molybdenum cofactor (M00880)
  PreQ1 biosynthesis, GTP => 7-Aminomethyl-7-deazaguanine (M00988)
